Organism: Aquilegia oxysepala
Source: MapMan bin assignment (PLAZA 5.0)

Genes assigned to this bin (1):
- Aqoxy2G03166

MapMan bin: Phytohormone action > gibberellin > perception and signal transduction > receptor protein (GID1)
Identifier: 11.6.2.1
Parent bin: Phytohormone action > gibberellin > perception and signal transduction
